A KEGG organism pathway
Organism: Liolophura japonica (common chiton) (Eukaryotes > Animals > other Protostomes > Mollusks)
Projected from a reference pathway through KEGG orthologs, so not all of it need apply to this organism.
Only part of this genome's gene assignments is listed here.

## Genes
- 135465573: translation initiation factor 2 subunit 2 [K03238]
- 135476675: translation initiation factor eIF-2B subunit alpha [K03239]
- 135472778: translation initiation factor eIF-2B subunit epsilon [K03240]
- 135470336: translation initiation factor eIF-2B subunit gamma [K03241]
- 135482230: translation initiation factor 2 subunit 3 [K03242]
- 135463317: translation initiation factor eIF-2B subunit delta [K03680]
- 135481227: translation initiation factor eIF-2B subunit beta [K03754]
- 135466689: stress-70 protein, mitochondrial-like [K04043]
- 135477480: 60 kDa heat shock protein, mitochondrial-like [K04077; EC 5.6.1.7]
- 135466172: heat shock protein 83-like [K04079]
- 135468726: heat shock protein 83-like [K04079]
- 135466193: LOW QUALITY PROTEIN: serine/threonine-protein phosphatase PP1-beta catalytic subunit-like [K06269; EC 3.1.3.16]
- 135465452: serine/threonine-protein kinase mTOR [K07203; EC 2.7.11.1]
- 135471610: regulatory associated protein of mTOR [K07204]
- 135471680: target of rapamycin complex subunit LST8 [K08266]
- 135472701: lon protease homolog, mitochondrial-like [K08675; EC 3.4.21.53]
- 135468342: eukaryotic translation initiation factor 2-alpha kinase 3 [K08860; EC 2.7.11.1]
- 135480405: endoplasmic reticulum chaperone BiP-like [K09490; EC 5.6.1.10]
- 135478080: telomere length regulation protein [K11137]
- 135465773: eukaryotic translation initiation factor 2-alpha kinase 1 [K16194; EC 2.7.11.1]
- 135467624: eIF-2-alpha kinase GCN2-like [K16196; EC 2.7.11.1]
- 135470388: DEP domain-containing mTOR-interacting protein [K20402]
- 135463238: TELO2-interacting protein 1 [K20403]
- 135476625: coiled-coil-helix-coiled-coil-helix domain-containing protein 2 [K22758]
- 135470032: metalloendopeptidase OMA1, mitochondrial-like [K23010; EC 3.4.24.-]

The pathway described above: Integrated stress response (ISR) signaling pathway - Liolophura japonica (common chiton)
KEGG pathway ljp04156
Class: Cellular Processes > Cell growth and death
